Organism: Gloeocapsopsis dulcis AAB1 = 1H9. Proteins placed by automatic annotation (unreviewed entries).

Member: cytochrome-c oxidase (EC 7.1.1.9). Genes: BWI75_21315 (A0A6N8G080)
  4 Fe(II)-[cytochrome c] + O2 + 8 H(+)(in) = 4 Fe(III)-[cytochrome c] + 2 H2O + 4 H(+)(out) [RHEA:11436]

Pathway: oxidative phosphorylation (energy metabolism) in Gloeocapsopsis dulcis AAB1 = 1H9.
